S-adenosylmethioninamine biosynthesis in Achlya hypogyna

Class: Amine and polyamine biosynthesis. Proteins placed by automatic annotation (unreviewed entries).

Sub-pathway: S-adenosylmethioninamine from S-adenosyl-L-methionine
Step 1 of 1: adenosylmethionine decarboxylase (EC 4.1.1.50). Genes: ACHHYP_10532 (A0A1V9YL58)
  S-adenosyl-L-methionine + H(+) = S-adenosyl 3-(methylsulfanyl)propylamine + CO2 [RHEA:15981]
